chlorogenic acid biosynthesis I

Organism: Micromonas pusilla CCMP1545
Source: MpusillaCyc enzyme list, placed on PMN pathways by enzyme name (computationally predicted pathway/genome database)

Identifier: PWY-6039
Pathway class: Cinnamate Biosynthesis
Linked pathways: (E)-4-coumaroyl-CoA -> phenylpropanoid biosynthesis, initial reactions
Evidence in the reference record: computational

Summary (from the reference record of this pathway):
Chlorogenic acids (CGAs) are a group of soluble phenolic compounds that are produced by a variety of plants, including Coffea canephora (robusta coffee). CGAs include esters formed between certain hydroxycinnamic acids and quinate or its derivative shikimate. The most common CGA compound is 5-caffeoylquinate (5-CQA) [PMID 17333503]. Other main groups of CGAs identified in green coffee beans include other CQA isomers, as well as dicaffeoylquinic and feruloylquinic acid isomers [PMID 12861362]. CGAs fulfil various physiological roles in plants. For example, they are known to be involved in the protection of plants from abiotic stresses such as UV damage and in increased resistance to bacterial infections [PMID 15107863]. Biosynthesis of 5-CQA can be catalyzed by the cytochrome P450 enzyme, CYP98A36. However, that enzyme can only hydroxylate the chlorogenic acid precursor 4-coumaroyl quinate. Another enzyme, CYP98A35, is able to metabolize both 4-coumaroyl quinate and 4-coumaroylshikimate with the same efficiency. CGA biosynthesis and accumulation occurred mainly in the shoot tip and in the phloem of the vascular bundles. The biosynthetic activity of chlorogenic acids was clearly reduced in ripening and ripe seeds, especially in Coffea canephora [PMID 18069248]. An alternate pathway for CGA biosynthesis is described in chlorogenic acid biosynthesis II.

Steps:
1. L-quinate + (E)-4-coumaroyl-CoA => trans-5-O-(4-coumaroyl)-D-quinate + coenzyme A (EC 2.3.1.133; RXN-2601)
   no enzyme is linked to this step in the database
2. shikimate + (E)-4-coumaroyl-CoA => 4-coumaroylshikimate + coenzyme A (EC 2.3.1.133; 2.3.1.133-RXN)
   enzyme: shikimate O-hydroxycinnamoyltransferase, gene not recorded
3. 4-coumaroylshikimate + NADPH + dioxygen + H+ => 5-O-caffeoylshikimate + NADP+ + H2O (EC 1.14.13.36; RXN-2581)
   no enzyme is linked to this step in the database
4. 5-O-caffeoylshikimate + coenzyme A => (E)-caffeoyl-CoA + shikimate (EC 2.3.1; RXN-2621)
   no enzyme is linked to this step in the database
5. H+ + trans-5-O-(4-coumaroyl)-D-quinate + dioxygen + NADPH => chlorogenate + H2O + NADP+ (EC 1.14.13.36; 1.14.13.36-RXN)
   no enzyme is linked to this step in the database
   follows step 1
6. chlorogenate + coenzyme A <=> (E)-caffeoyl-CoA + L-quinate (EC 2.3.1; RXN-2622)
   no enzyme is linked to this step in the database
7. S-adenosyl-L-methionine + (E)-caffeoyl-CoA => H+ + feruloyl-CoA + S-adenosyl-L-homocysteine (EC 2.1.1.104; CAFFEOYL-COA-O-METHYLTRANSFERASE-RXN)
   enzyme: caffeoyl-CoA O-methyltransferase, encoded by GM1.4294_G
   follows step 4

Genes (1): GM1.4294_G
